Spermidine biosynthesis in Luteibacter yeojuensis

Class: Amine and polyamine biosynthesis. Proteins placed by automatic annotation (unreviewed entries).

Sub-pathway: spermidine from putrescine
Step 1 of 1: spermidine synthase (EC 2.5.1.16). Genes: speE (VI08_16770, A0A0F3KBN1), speE (HBF32_14785, A0A7X5QWS6)
  S-adenosyl 3-(methylsulfanyl)propylamine + putrescine = S-methyl-5'-thioadenosine + spermidine + H(+) [RHEA:12721]
